One subsystem of EMBL GEMs Bacillus bogoriensis ATCC BAA 922, a genome-scale metabolic model of Bacillus bogoriensis ATCC BAA 922: 13 reactions and 14 genes.
The model file names no subsystems; reactions are grouped by the subsystem or pathway that their identifiers have in BiGG, VMH, KEGG or MetaCyc, so a group may be only a fragment of its pathway.

- Glycerol 3-phosphate + Ubiquinone-8 → Dihydroxyacetone phosphate + Ubiquinol-8 in the cytosol. Glycerol-3-phosphate dehydrogenase (ubiquinone-8), encoded by WP_026671981.1.
- L-Lactate + Ubiquinone-8 → Pyruvate + Ubiquinol-8 in the cytosol. L-Lactate dehydrogenase (ubiquinone) (EC 1.1.2.3), encoded by WP_026675654.1 and WP_026675655.1 and WP_026675656.1.
- H+ + NADPH + Ubiquinone-8 → NADP+ + Ubiquinol-8 in the cytosol. NADPH Quinone Reductase (Ubiquinone-8), encoded by WP_026674651.1.
- 2 H+ [cytosol] + Nitrate [cytosol] + Ubiquinol-8 [cytosol] → H2O [cytosol] + Nitrite [cytosol] + Ubiquinone-8 [cytosol] + 2 H+ [extracellular space]. Nitrate reductase (Ubiquinol-8), no gene assigned.
- 5 H+ + 3 NADH + Nitrite → 2 H2O + 3 NAD+ + Ammonium in the cytosol. Nitrite Reductase (NADH) (EC 1.7.1.4), encoded by WP_026671461.1 and WP_026671462.1.
- H+ + NADPH + Oxidized thioredoxin → NADP+ + Reduced thioredoxin in the cytosol. Thioredoxin reductase (NADPH) (EC 1.8.1.9), encoded by WP_026671657.1 or WP_026671828.1 or WP_026671919.1 or WP_026672307.1 or WP_035179406.1 or WP_084309022.1.
- 2-Demethylmenaquinol 8 [cytosol] + Dimethyl sulfoxide [extracellular space] → 2-Demethylmenaquinone 8 [cytosol] + Dimethyl sulfide [extracellular space] + H2O [extracellular space]. Dimethyl sulfoxide reductase (Demethylmenaquinol 8), no gene assigned.
- 2-Demethylmenaquinone 8 + Glycerol 3-phosphate → 2-Demethylmenaquinol 8 + Dihydroxyacetone phosphate in the cytosol. Glycerol-3-phosphate dehydrogenase (demethylmenaquinone-8) (EC 1.1.99.5), encoded by WP_026671981.1.
- Glycerol 3-phosphate + Menaquinone 8 → Dihydroxyacetone phosphate + Menaquinol 8 in the cytosol. Glycerol-3-phosphate dehydrogenase (menaquinone-8), encoded by WP_026671981.1.
- 2 H+ [cytosol] + Menaquinol 8 [cytosol] + Nitrate [cytosol] → H2O [cytosol] + Menaquinone 8 [cytosol] + Nitrite [cytosol] + 2 H+ [extracellular space]. Nitrate reductase (Menaquinol-8), no gene assigned.
- L-Lactate + Menaquinone 8 → Menaquinol 8 + Pyruvate in the cytosol. L-Lactate dehydrogenase (menaquinone) (EC 1.1.2.3), encoded by WP_026675654.1 and WP_026675655.1 and WP_026675656.1.
- H+ + Menaquinone 8 + NADH → Menaquinol 8 + NAD+ in the cytosol. NADH dehydrogenase (menaquinone-8 & 0 protons), encoded by WP_026672077.1.
- H+ + Menaquinone 8 + NADPH → Menaquinol 8 + NADP+ in the cytosol. NADPH Quinone Reductase (Menaquinone-8), encoded by WP_026672077.1.

Genes: WP_026671981.1, WP_026675654.1, WP_026675655.1, WP_026675656.1, WP_026672077.1, WP_026674651.1, WP_026671461.1, WP_026671462.1, WP_026671657.1, WP_026671828.1, WP_026671919.1, WP_026672307.1, WP_035179406.1, WP_084309022.1

Subsystem: Oxidative Phosphorylation